FoF1-type ATP synthase in Sedimentisphaera salicampi ST-PulAB-D4

Genome GCF_002117005.1 (Planctomycetota); 9 of 12 orthologous groups present.

- AtpA, FoF1-type ATP synthase, alpha subunit (COG0056; EC 7.1.2.2): STSP1_RS02535 (WP_085754850.1, 507 aa)
  ATP + H2O + 4 H(+)(in) = ADP + phosphate + 5 H(+)(out)
- AtpD, FoF1-type ATP synthase, beta subunit (COG0055; EC 7.1.2.2): STSP1_RS02550 (WP_226997496.1, 472 aa)
  ATP + H2O + 4 H(+)(in) = ADP + phosphate + 5 H(+)(out)
- AtpG, FoF1-type ATP synthase, gamma subunit (COG0224; EC 7.1.2.2): STSP1_RS02545 (WP_085754851.1, 297 aa)
  ATP + H2O + 4 H(+)(in) = ADP + phosphate + 5 H(+)(out)
- AtpH, FoF1-type ATP synthase, delta subunit (COG0712; EC 7.1.2.2): STSP1_RS02530 (WP_085754849.1, 189 aa)
  ATP + H2O + 4 H(+)(in) = ADP + phosphate + 5 H(+)(out)
- AtpC, FoF1-type ATP synthase, epsilon subunit (COG0355; EC 7.1.2.2): STSP1_RS02555 (WP_085754853.1, 157 aa)
  ATP + H2O + 4 H(+)(in) = ADP + phosphate + 5 H(+)(out)
- AtpB, FoF1-type ATP synthase, membrane subunit a (COG0356; EC 7.1.2.2): STSP1_RS02515 (WP_085754846.1, 260 aa)
  ATP + H2O + 4 H(+)(in) = ADP + phosphate + 5 H(+)(out)
- AtpF, FoF1-type ATP synthase, membrane subunit b or b' (COG0711; EC 7.1.2.2): STSP1_RS02525 (WP_085754848.1, 205 aa)
  ATP + H2O + 4 H(+)(in) = ADP + phosphate + 5 H(+)(out)
- AtpE, FoF1-type ATP synthase, membrane subunit c/Archaeal/vacuolar-type H+-ATPase, subunit K (COG0636; EC 7.1.2.2): STSP1_RS02520 (WP_085754847.1, 94 aa)
  ATP + H2O + 4 H(+)(in) = ADP + phosphate + 5 H(+)(out)
- AtpZ, FoF1-type ATP synthase AtpZ/Atp1/AtpQ subunit, putative Ca2+/Mg2+ transporter (COG5336; EC 7.1.2.2): STSP1_RS09815 (WP_085756170.1, 83 aa)
  ATP + H2O + 4 H(+)(in) = ADP + phosphate + 5 H(+)(out)
Not found in this genome: AtpI (COG3312), Atp1 (COG5756), AtpR (COG5757)
